RNA processing > organelle machinery > RNA modification > C-to-U RNA editing > PPR-type RNA editing factor activities > RNA editing factor (CLB19)
Lonicera japonica, MapMan bin assignment (PLAZA 5.0)

Identifier: 16.11.3.3.4.41
Parent bin: RNA processing > organelle machinery > RNA modification > C-to-U RNA editing > PPR-type RNA editing factor activities

Genes assigned to this bin (1):
- Lj2C976T4
